Threonine and Lysine Metabolism in Saccharospirillum impatiens DSM 12546
Subsystem of EMBL GEMs Saccharospirillum impatiens DSM 12546, a genome-scale metabolic model of Saccharospirillum impatiens DSM 12546. It holds 12 reactions and 16 genes.
The model file names no subsystems; reactions are grouped by the subsystem or pathway that their identifiers have in BiGG, VMH, KEGG or MetaCyc, so a group may be only a fragment of its pathway.

- L-Aspartate 4-semialdehyde + NADP+ + Phosphate <=> 4-Phospho-L-aspartate + H+ + NADPH in the cytosol. Aspartate-semialdehyde dehydrogenase (EC 1.2.1.11), encoded by WP_028669859.1.
- L-Aspartate + ATP <=> 4-Phospho-L-aspartate + ADP in the cytosol. Aspartate kinase (EC 2.7.2.4), encoded by WP_028670140.1 or WP_028670262.1.
- L-Allo-threonine + NADP+ <=> L-2-Amino-3-oxobutanoate + H+ + NADPH in the cytosol. L-allo-threonine dehydrogenase (EC 1.1.1.381), encoded by WP_028672437.1.
- L-Aspartate 4-semialdehyde + Pyruvate => 2,3-Dihydrodipicolinate + H+ + 2 H2O in the cytosol. Dihydrodipicolinate synthase, encoded by WP_028670093.1.
- 2,3-Dihydrodipicolinate + H+ + NADPH => NADP+ + 2,3,4,5-Tetrahydrodipicolinate in the cytosol. Dihydrodipicolinate reductase (NADPH) (EC 1.3.1.26), encoded by WP_028670559.1.
- H2O + Succinyl-CoA + 2,3,4,5-Tetrahydrodipicolinate => CoA + N-Succinyl-2-L-amino-6-oxoheptanedioate in the cytosol. Tetrahydrodipicolinate succinylase (EC 2.3.1.117), encoded by WP_028670178.1.
- 2-Oxoglutarate + N-Succinyl-LL-2,6-diaminoheptanedioate <=> L-Glutamate + N-Succinyl-2-L-amino-6-oxoheptanedioate in the cytosol. Succinyldiaminopimelate transaminase (EC 2.6.1.17), encoded by WP_028670176.1 or WP_028672156.1.
- ATP + L-Homoserine => ADP + H+ + O-Phospho-L-homoserine in the cytosol. Homoserine kinase (EC 2.7.1.39), encoded by WP_051207980.1.
- H2O + O-Phospho-L-homoserine => Phosphate + L-Threonine in the cytosol. Threonine synthase (EC 4.2.3.1), encoded by WP_028669617.1.
- H2O + N-Succinyl-LL-2,6-diaminoheptanedioate => LL-2,6-Diaminoheptanedioate + Succinate in the cytosol. Succinyl-diaminopimelate desuccinylase (EC 3.5.1.18), encoded by WP_028669554.1 or WP_028669643.1.
- LL-2,6-Diaminoheptanedioate <=> Meso-2,6-Diaminoheptanedioate in the cytosol. Diaminopimelate epimerase (EC 5.1.1.7), encoded by WP_028670748.1.
- Meso-2,6-Diaminoheptanedioate + H+ => CO2 + L-Lysine in the cytosol. Diaminopimelate decarboxylase (EC 4.1.1.20), encoded by WP_028671665.1 or WP_051207711.1.

Genes: WP_028669859.1, WP_028670140.1, WP_028670262.1, WP_028672437.1, WP_028671665.1, WP_051207711.1, WP_028670748.1, WP_028670559.1, WP_028670093.1, WP_051207980.1, WP_028669554.1, WP_028669643.1, WP_028670176.1, WP_028672156.1, WP_028670178.1, WP_028669617.1